Glycogen biosynthesis in Nocardia wallacei

Class: Glycan biosynthesis. Proteins placed by automatic annotation (unreviewed entries).

Member: glucose-1-phosphate adenylyltransferase (EC 2.7.7.27). Genes: glgC (NWFMUON74_12370, A0A7G1KEK0)
  alpha-D-glucose 1-phosphate + ATP + H(+) = ADP-alpha-D-glucose + diphosphate [RHEA:12120]
Other members. Genes: glgB (NWFMUON74_59390, A0A7G1KSH0)
